Pentose and glucuronate interconversions - Campylobacter cuniculorum
KEGG pathway ccun00040
Organism: Campylobacter cuniculorum (Prokaryotes > Bacteria > Campylobacterota > Campylobacter)
Genes are placed on KEGG's reference pathway by orthology. The organism may not use every step.
Class: Metabolism > Carbohydrate metabolism

## Reactions
- D-Glucose 1-phosphate => UDP-glucose. UTP + D-Glucose 1-phosphate <=> Diphosphate + UDP-glucose (R00289, EC 2.7.7.9). Catalysed by UTP--glucose-1-phosphate uridylyltransferase: galU (CCUN_0054).
- D-Ribulose 5-phosphate <=> D-Xylulose 5-phosphate (R01529, EC 5.1.3.1). Catalysed by ribulose-phosphate 3-epimerase: rpe (CCUN_0396).
